Exchange and demand reactions in Anaerobacillus alkalilacustris DSM 18345
Subsystem of EMBL GEMs Anaerobacillus alkalilacustris DSM 18345, a genome-scale metabolic model of Anaerobacillus alkalilacustris DSM 18345. It holds 164 reactions.

Boundary reactions, extracellular space, both ways: D-Glucose; H2O; Meso-2,6-Diaminoheptanedioate; H+; 2 Hydroxymethyl phenol; 2-Phosphoglycolate; L-Leucine; 3-Methylbutanoic acid; 3-Oxoadipate; L-alanine-D-glutamate-meso-2,6-diaminoheptanedioate; 4-Hydroxybenzaldehyde; 4-Hydroxybenzoate; L-Alanine; Chloride; L-alanine-D-glutamate-meso-2,6-diaminoheptanedioate-D-alanine; 5-Methylthio-D-ribose; 6-Phospho-D-gluconate; Dextrin; L-Arabinose; L Arabinitol; 4-Aminobutanoate; Acetaldehyde; Acetate; Phosphate; Ammonium; 2-Oxoglutarate; L-Malate; D-Alanyl-D-alanine; L-Asparagine; L-Cysteine; D-Alanine; L-Glutamine; L-Serine; L-Arginine; Cys-Gly; Maltose; Maltotriose; Starch n=1200 repeat units (300 repeat units amylose, 900 repeat units amylopectin, corresponds to potatoe starch); Amylose (n=300 repeat units, alpha-1,4-glc); N-Acetyl-D-glucosamine(anhydrous)N-Acetylmuramic acid; D Arabinose; Fe3+; Arbutin; L-Lysine; L-Phenylalanine; Arsenite; Arsenate; Potassium; L-Proline; Beta-Alanine; Cellobiose; Methanol; Alpha Methyl D glucoside; Beta Methylglucoside; Butyrate (n-C4:0); Benzaldehyde; Benzoate; Calcium; 1,5-Diaminopentane; Citrate; Magnesium; Mn2+; Co2+; Zinc; Succinate; Formate; Oxalate; CO2; Cu2+; O2; L-Glutamate; Cytidine; Deoxycytidine; D-Lactate; Deoxyribose; D-Galacturonate; Hexadecenoate (n-C16:1); Ethanolamine; Ethanol; H2; Formaldehyde; Fe2+; D-Fructose; Fumarate; Glycerophosphoglycerol; Galactitol; Reduced glutathione; D-Gluconate; D Gluconate; D-Glucuronate; Beta-1,3/1,4-glucan (Barley, n=6, Glc beta1->3,4 Glc); Beta-1,3/1,4-glucan (Barley, n=4, Glc beta1->3,4 Glc); Glycerol 3-phosphate; Glycine betaine; Glycolate; Glycogen (n=1500 repeat units) (glc alpha 1,4/6 glc); Glycerol; Oxidized glutathione; Hydrogen peroxide; Guanine; Hydrogen sulfide; Protoheme; L-Histidine; 4-Hydroxyphenylacetate; Hydroquinone; Hypoxanthine; L-Isoleucine; Indole; Myo-Inositol; Lactose; L-Lactate; Laminaribiose; Laminarin (n=30 repeat units, beta -1,3 glc); Maltoheptaose; 2(alpha-D-Mannosyl)-D-glycerate; Two linked disacharide pentapeptide murein units (uncrosslinked, middle of chain); Two disacharide linked murein units, pentapeptide crosslinked tetrapeptide (A2pm->D-ala) (middle of chain); Two disacharide linked murein units, pentapeptide corsslinked tripeptide (A2pm->A2pm) (middle of chain); Three linked disacharide pentapeptide murein units (uncrosslinked, middle of chain); Three disacharide linked murein units (pentapeptide crosslinked tetrapeptide (A2pm->D-ala) tetrapeptide corsslinked tetrapeptide (A2pm->D-ala)) (middle of chain); Two disacharide linked murein units, tetrapeptide corsslinked tetrapeptide (A2pm->D-ala) (middle of chain); Three disacharide linked murein units (tetrapeptide crosslinked tetrapeptide (A2pm->D-ala) & tetrapeptide corsslinked tetrapeptide (A2pm->D-ala)) (middle of chain); Two linked disacharide pentapeptide and tetrapeptide murein units (uncrosslinked, middle of chain); Two linked disacharide tetrapeptide murein units (uncrosslinked, middle of chain); Two linked disacharide tetrapeptide and tripeptide murein units (uncrosslinked, middle of chain); Two linked disacharide pentapeptide and tripeptide murein units (uncrosslinked, middle of chain); D-Mannitol; Molybdate; Undecaprenyl-diphospho-N-acetylmuramoyl-(N-acetylglucosamine)-L-ala-D-glu-meso-2,6-diaminopimeloyl-D-ala-D-ala; Undecaprenyl diphosphate; Methanesulfonate; Nitrite; Nitrate; Nitric oxide; Uridine; Undecaprenyl diphosphate galactose-rhamnose-mannose-abequose-acetyl; (R)-Pantothenate; Propionate (n-C3:0); Putrescine; Pullulan (n=1200 repeat units, alpha-1,4 and alph-1,6 bounds); Pyruvate; Sulfate; L-Tryptophan; L-Tyrosine; L-Valine; Raffinose; Spermidine; D-Ribose; Salicin; D-Sorbitol.

Boundary reactions, extracellular space, both ways: Sulfur; Sucrose; Thymidine; Toluene; Trehalose; Undecaprenyl phosphate; Uracil; Xylotriose.

Boundary reactions, cytosol, leaves the system: P-Cresol; 4-Hydroxy-benzyl alcohol; 5'-deoxyribose; Bis-molybdopterin guanine dinucleotide; (2R,4S)-2-methyl-2,3,3,4-tetrahydroxytetrahydrofuran; Siroheme.